Organism: Carica papaya
Source: MapMan bin assignment (PLAZA 5.0)

Genes assigned to this bin (1):
- Cpa.g.sc166.27

MapMan bin: Cell cycle organisation > DNA replication > preinitiation > MCM replicative DNA helicase complex > component MCM3
Identifier: 13.2.1.2.2
Parent bin: Cell cycle organisation > DNA replication > preinitiation > MCM replicative DNA helicase complex
